NAD(+) biosynthesis in Dendroctonus ponderosae

Class: Cofactor biosynthesis. Proteins placed by automatic annotation (unreviewed entries).

Sub-pathway: deamido-NAD(+) from nicotinate D-ribonucleotide
Step 1 of 1: nicotinate-nucleotide adenylyltransferase (EC 2.7.7.18); nicotinamide-nucleotide adenylyltransferase (EC 2.7.7.1). Genes: J3JY89
  nicotinate beta-D-ribonucleotide + ATP + H(+) = deamido-NAD(+) + diphosphate [RHEA:22860]
  beta-nicotinamide D-ribonucleotide + ATP + H(+) = diphosphate + NAD(+) [RHEA:21360]
